methylglyoxal degradation VIII

Organism: Eutrema salsugineum
Source: EsalsugineumCyc enzyme list, placed on PMN pathways by enzyme name (computationally predicted pathway/genome database)

Reaction steps:
1. methylglyoxal + glutathione => (R)-S-lactoylglutathione (EC 4.4.1.5; GLYOXI-RXN)
   enzyme: glyoxalase I, encoded by THHALV10021062M.G, THHALV10018775M.G, THHALV10008645M.G, THHALV10017750M.G, THHALV10017983M.G, THHALV10008377M.G
2. (R)-S-lactoylglutathione + H2O => H+ + glutathione + (R)-lactate (EC 3.1.2.6; GLYOXII-RXN)
   enzyme: Hydroxyacylglutathione hydrolase, encoded by THHALV10021361M.G, THHALV10016918M.G, THHALV10007371M.G, THHALV10025570M.G, THHALV10001542M.G
3. (R)-lactate + 2 oxidized c-type cytochrome => pyruvate + 2 reduced c-type cytochrome + 2 H+ (EC 1.1.2.4; D-LACTATE-DEHYDROGENASE-CYTOCHROME-RXN)
   enzyme: lactate dehydrogenase, encoded by THHALV10014980M.G, THHALV10013121M.G

Genes (13): THHALV10021062M.G, THHALV10018775M.G, THHALV10008645M.G, THHALV10017750M.G, THHALV10017983M.G, THHALV10008377M.G, THHALV10021361M.G, THHALV10016918M.G, THHALV10007371M.G, THHALV10025570M.G, THHALV10001542M.G, THHALV10014980M.G, THHALV10013121M.G

Identifier: PWY-5386-1
Synonyms: glyoxalase pathway; methylglyoxal catabolism
Pathway class: Aldehyde Degradation; Methylglyoxal Detoxification
Evidence in the reference record: computational, experimental
References: PMID 8824231, 9261170

Summary (from the reference record of this pathway):
Methylglyoxal is toxic compound that is formed as a by-product of glycolysis from triose phosphates through the action of triose-phosphate isomerase. One route by which methylglyoxal can be catabolized is a glyoxalase system in which methylglyoxal is condensed with glutathione to give S-D-lactoylglutathione by the action of glyoxalase I (GLO1) [PMID 8824231], and the glutathione thiolester is then hydrolyzed to lactic acid and glutathione by glyoxalase II (GLO2 and GLO4) [PMID 9261170]. The GLO2 gene is expressed on both glucose and glycerol and the active Glo2p protein is localized in the cytoplasm. The GLO4 gene is only active on glycerol and the active Glo4p is localized in the mitochondrial matrix [PMID 9261170]. Deletion of either GLO1 or GLO2 and GLO4 results in increased sensitivity to exogenous methylglyoxal [PMID 8824231][PMID 9261170].
